Glycogen biosynthesis in Metabacillus mangrovi

Class: Glycan biosynthesis. Proteins placed by automatic annotation (unreviewed entries).

Member: glucose-1-phosphate adenylyltransferase (EC 2.7.7.27). Genes: glgC (GKZ89_13410, A0A7X2S6I1)
  alpha-D-glucose 1-phosphate + ATP + H(+) = ADP-alpha-D-glucose + diphosphate [RHEA:12120]
Member: starch synthase (EC 2.4.1.21). Genes: glgA (GKZ89_13420, A0A7X2S6N8)
  [(1->4)-alpha-D-glucosyl](n) + ADP-alpha-D-glucose = [(1->4)-alpha-D-glucosyl](n+1) + ADP + H(+) [RHEA:18189]
Other members. Genes: glgB (GKZ89_13405, A0A7X2S666)
